Quinolate metabolism in Circaetus pectoralis

Class: Secondary metabolite metabolism. Proteins placed by automatic annotation (unreviewed entries).

Member: aminocarboxymuconate-semialdehyde decarboxylase (EC 4.1.1.45). Genes: Acmsd (CIRPEC_R12863, A0A7L3ZQV3)
  (2Z,4Z)-2-amino-3-carboxymuconate 6-semialdehyde + H(+) = 2-aminomuconate 6-semialdehyde + CO2 [RHEA:16557]
